Organism: Paraphaeosphaeria sporulosa. Proteins placed by automatic annotation (unreviewed entries).

Sub-pathway: L-ornithine and urea from L-arginine
Step 1 of 1: arginase (EC 3.5.3.1). Genes: CC84DRAFT_1165709 (A0A177C9M8)
  L-arginine + H2O = urea + L-ornithine [RHEA:20569]

Pathway: urea cycle (nitrogen metabolism) in Paraphaeosphaeria sporulosa.
